Organism: Amblyomma parvum. Proteins placed by automatic annotation (unreviewed entries).

Sub-pathway: AMP from adenosine
Step 1 of 1: adenosine kinase (EC 2.7.1.20). Genes: A0A023FZ59
  adenosine + ATP = AMP + ADP + H(+) [RHEA:20824]

Pathway: AMP biosynthesis via salvage pathway (purine metabolism) in Amblyomma parvum.
